Clusters of the STRING functional association network
Organism: Cynara cardunculus var. scolymus
Each line gives the genes, then the name.

Ccrd_024419, Ccrd_005674, Ccrd_002316, Ccrd_001892, Ccrd_000993, Ccrd_017608, Ccrd_016612, Ccrd_013872, Ccrd_009982, Ccrd_007572, Ccrd_018067, Ccrd_016613, Ccrd_007976 -> Mixed, incl. Spartin-like, and Memory
Ccrd_005674, Ccrd_002316, Ccrd_001892, Ccrd_017608, Ccrd_016612, Ccrd_009982, Ccrd_016613, Ccrd_007976 -> Spartin-like, and Memory
Ccrd_006124, Ccrd_023141, Ccrd_022147, Ccrd_002536, Ccrd_007388 -> Osmosensory signaling pathway, and Histone deacetylase complex subunit SAP30/SAP30-like
Ccrd_025256, Ccrd_006994, Ccrd_022314, Ccrd_019150, Ccrd_013373, Ccrd_020719 -> tRNA synthetases class I (M), and tRNA synthetases class I (E and Q), anti-codon binding domain
Ccrd_025381, Ccrd_024451, Ccrd_025995, Ccrd_008842, Ccrd_008777, Ccrd_007317, Ccrd_007093, Ccrd_006532, Ccrd_006444, Ccrd_005697, Ccrd_005495, Ccrd_005360, Ccrd_005217, Ccrd_004569, Ccrd_003160, Ccrd_001902, Ccrd_001660, Ccrd_000264, Ccrd_019185, Ccrd_018785, Ccrd_017652, Ccrd_017618, Ccrd_016246, Ccrd_016002, Ccrd_015257, Ccrd_012648, Ccrd_012482, Ccrd_011455, Ccrd_003788, Ccrd_000410, Ccrd_018511, Ccrd_015352, Ccrd_009441, Ccrd_012869 -> Mixed, incl. Prolyl 4-hydroxylase, alpha subunit, and Probable calcium-binding protein CML48/49/50
Ccrd_025381, Ccrd_024451, Ccrd_025995, Ccrd_008842, Ccrd_008777, Ccrd_007317, Ccrd_007093, Ccrd_006532, Ccrd_006444, Ccrd_005697, Ccrd_005495, Ccrd_005360, Ccrd_004569, Ccrd_001902, Ccrd_001660, Ccrd_018785, Ccrd_017652, Ccrd_017618, Ccrd_016246, Ccrd_016002, Ccrd_015257, Ccrd_012648, Ccrd_012482, Ccrd_011455, Ccrd_003788, Ccrd_018511, Ccrd_015352, Ccrd_009441, Ccrd_012869 -> Mixed, incl. Prolyl 4-hydroxylase, and Probable calcium-binding protein CML48/49/50
Ccrd_025381, Ccrd_024451, Ccrd_008842, Ccrd_007317, Ccrd_007093, Ccrd_001902, Ccrd_001660, Ccrd_018785, Ccrd_017652, Ccrd_016246, Ccrd_016002, Ccrd_011455, Ccrd_003788, Ccrd_018511, Ccrd_015352, Ccrd_009441 -> Mixed, incl. Probable calcium-binding protein CML48/49/50, and Calcium-dependent cysteine-type endopeptidase activity
Ccrd_007317, Ccrd_007093, Ccrd_017652, Ccrd_016246, Ccrd_009441 -> Probable calcium-binding protein CML48/49/50, and Calcium-dependent cysteine-type endopeptidase activity
Ccrd_024451, Ccrd_008842, Ccrd_001902, Ccrd_018785, Ccrd_011455, Ccrd_003788, Ccrd_018511 -> Mixed, incl. Plant specific eukaryotic initiation factor 4B, and Prolyl 4-hydroxylase
Ccrd_025995, Ccrd_008777, Ccrd_006444, Ccrd_005495, Ccrd_005360, Ccrd_004569, Ccrd_017618, Ccrd_015257, Ccrd_012648, Ccrd_012482 -> Prolyl 4-hydroxylase, and Proline catabolic process
Ccrd_008777, Ccrd_006444, Ccrd_005360, Ccrd_015257, Ccrd_012648 -> Proline catabolic process, and Proline biosynthesis
Ccrd_005217, Ccrd_003160, Ccrd_000264, Ccrd_019185, Ccrd_000410 -> Prolyl 4-hydroxylase, alpha subunit, and rRNA (guanine) methyltransferase activity
Ccrd_026089, Ccrd_025869, Ccrd_008180, Ccrd_007195, Ccrd_006674, Ccrd_006420, Ccrd_006079, Ccrd_004149, Ccrd_003782, Ccrd_003392, Ccrd_003299, Ccrd_002935, Ccrd_002797, Ccrd_023530, Ccrd_022638, Ccrd_020408, Ccrd_019035, Ccrd_018655, Ccrd_018329, Ccrd_017958, Ccrd_017768, Ccrd_016794, Ccrd_013727, Ccrd_012932, Ccrd_011712, Ccrd_010755, Ccrd_009626, Ccrd_025672, Ccrd_024906, Ccrd_025993, Ccrd_006244, Ccrd_004604, Ccrd_001956, Ccrd_020693, Ccrd_010893, Ccrd_010120, Ccrd_024810, Ccrd_024601, Ccrd_020409 -> Mixed, incl. KH domain-containing BBP-like, and Blue (type 1) copper protein, binding site
Ccrd_026089, Ccrd_007195, Ccrd_006420, Ccrd_006079, Ccrd_004149, Ccrd_003782, Ccrd_003392, Ccrd_002935, Ccrd_023530, Ccrd_022638, Ccrd_020408, Ccrd_019035, Ccrd_018655, Ccrd_018329, Ccrd_017958, Ccrd_016794, Ccrd_013727, Ccrd_012932, Ccrd_011712, Ccrd_010755, Ccrd_009626, Ccrd_025672, Ccrd_024906, Ccrd_025993, Ccrd_006244, Ccrd_004604, Ccrd_001956, Ccrd_020693, Ccrd_010893, Ccrd_010120, Ccrd_024810, Ccrd_024601, Ccrd_020409 -> Mixed, incl. KH domain-containing BBP-like, and Non-membrane spanning protein tyrosine kinase activity
Ccrd_007195, Ccrd_006420, Ccrd_002935, Ccrd_023530, Ccrd_022638, Ccrd_019035, Ccrd_018655, Ccrd_017958, Ccrd_012932, Ccrd_009626, Ccrd_025993, Ccrd_010120, Ccrd_024810, Ccrd_024601 -> Mixed, incl. KH domain-containing BBP-like, and Tim23-like
Ccrd_007195, Ccrd_009626, Ccrd_025993, Ccrd_010120, Ccrd_024601 -> STAR protein, homodimerisation region, and Tim23-like
Ccrd_006420, Ccrd_002935, Ccrd_023530, Ccrd_022638, Ccrd_012932 -> Mixed, incl. Cell tip, and STAR protein, homodimerisation region
Ccrd_026089, Ccrd_006079, Ccrd_004149, Ccrd_003392, Ccrd_020408, Ccrd_016794, Ccrd_013727, Ccrd_011712, Ccrd_010755, Ccrd_025672, Ccrd_024906, Ccrd_004604, Ccrd_001956, Ccrd_020693, Ccrd_010893, Ccrd_020409 -> Mixed, incl. Non-membrane spanning protein tyrosine kinase activity, and Cyclins are a family of proteins that control the progression of cells through the cell cycle by activating cyclin-dependent kinase (Cdk) enzymes.
Ccrd_006079, Ccrd_004149, Ccrd_003392, Ccrd_020408, Ccrd_016794, Ccrd_013727, Ccrd_011712, Ccrd_025672, Ccrd_001956, Ccrd_010893 -> Mixed, incl. Non-membrane spanning protein tyrosine kinase activity, and GROWING PLUS-END TRACKING 1/2
Ccrd_006079, Ccrd_004149, Ccrd_020408, Ccrd_016794, Ccrd_010893 -> Mixed, incl. Defensin, plant, and Non-membrane spanning protein tyrosine kinase activity
Ccrd_025869, Ccrd_006674, Ccrd_003299, Ccrd_002797, Ccrd_017768 -> Mixed, incl. Blue (type 1) copper protein, binding site, and EamA domain
Ccrd_026534, Ccrd_026079, Ccrd_024561, Ccrd_024682, Ccrd_006933, Ccrd_006636, Ccrd_005131, Ccrd_023695, Ccrd_022928, Ccrd_022531, Ccrd_020168, Ccrd_019725, Ccrd_019026, Ccrd_018640, Ccrd_015366, Ccrd_013579, Ccrd_012457, Ccrd_010580, Ccrd_009120, Ccrd_024044, Ccrd_023271, Ccrd_000146, Ccrd_022605, Ccrd_023662, Ccrd_018105, Ccrd_016031, Ccrd_010810, Ccrd_000284, Ccrd_022805, Ccrd_019257, Ccrd_011110 -> Mixed, incl. Copine, C-terminal, and Serine incorporator (Serinc)
Ccrd_024561, Ccrd_006933, Ccrd_023695, Ccrd_022928, Ccrd_022531, Ccrd_020168, Ccrd_019725, Ccrd_019026, Ccrd_015366, Ccrd_013579, Ccrd_023271, Ccrd_000146, Ccrd_022605, Ccrd_018105, Ccrd_010810, Ccrd_000284, Ccrd_011110 -> Mixed, incl. Serine incorporator (Serinc), and ATP-dependent protease La (LON) substrate-binding domain
Ccrd_006933, Ccrd_020168, Ccrd_019725, Ccrd_015366, Ccrd_018105, Ccrd_011110 -> Mixed, incl. Serine incorporator (Serinc), and Regulation of exocytosis
Ccrd_006552, Ccrd_001142, Ccrd_011448, Ccrd_006397, Ccrd_014715 -> tRNA synthetases class I (I, L, M and V), and lysyl-tRNA aminoacylation
Ccrd_022928, Ccrd_019026, Ccrd_000146, Ccrd_010810, Ccrd_000284 -> Protein of unknown function DUF3675, and Thioesterase superfamily
Ccrd_026079, Ccrd_024682, Ccrd_006636, Ccrd_005131, Ccrd_012457, Ccrd_010580, Ccrd_009120, Ccrd_016031, Ccrd_022805, Ccrd_019257 -> Copine, C-terminal, and STING mediated induction of host immune responses
Ccrd_006636, Ccrd_010580, Ccrd_016031, Ccrd_022805, Ccrd_019257 -> Mixed, incl. STING mediated induction of host immune responses, and dGTP catabolic process
Ccrd_026397, Ccrd_024788, Ccrd_007625, Ccrd_007328, Ccrd_006570, Ccrd_004269, Ccrd_003664, Ccrd_000186, Ccrd_021355, Ccrd_021035, Ccrd_021000, Ccrd_019887, Ccrd_019623, Ccrd_019123, Ccrd_018196, Ccrd_018083, Ccrd_017193, Ccrd_013705, Ccrd_013088, Ccrd_012352, Ccrd_012109, Ccrd_011964, Ccrd_011911, Ccrd_011158, Ccrd_009300, Ccrd_025911, Ccrd_003876, Ccrd_021797, Ccrd_018038, Ccrd_017846, Ccrd_017678, Ccrd_013206, Ccrd_012306, Ccrd_005455, Ccrd_001717, Ccrd_023104, Ccrd_021597, Ccrd_018356, Ccrd_017902 -> Mixed, incl. OTU domain, and Ras GTPase-activating protein-binding protein
Ccrd_024788, Ccrd_007328, Ccrd_004269, Ccrd_018196, Ccrd_017193, Ccrd_013705, Ccrd_013088, Ccrd_012352, Ccrd_012109, Ccrd_011964, Ccrd_011911, Ccrd_003876, Ccrd_021797, Ccrd_018038, Ccrd_012306, Ccrd_005455, Ccrd_023104, Ccrd_021597, Ccrd_018356 -> OTU domain, and Protein storage vacuole membrane
Ccrd_007328, Ccrd_004269, Ccrd_018196, Ccrd_017193, Ccrd_012352, Ccrd_003876, Ccrd_021797, Ccrd_018038, Ccrd_012306, Ccrd_005455, Ccrd_021597, Ccrd_018356 -> OTU-like cysteine protease, and Josephin domain DUBs
Ccrd_007328, Ccrd_004269, Ccrd_018196, Ccrd_012352, Ccrd_012306, Ccrd_021597, Ccrd_018356 -> OTU-like cysteine protease, and Nodulin-like
Ccrd_024788, Ccrd_013705, Ccrd_013088, Ccrd_011964, Ccrd_023104 -> Protein storage vacuole membrane, and Peptidase C65 Otubain
Ccrd_026397, Ccrd_007625, Ccrd_003664, Ccrd_000186, Ccrd_021355, Ccrd_021000, Ccrd_019623, Ccrd_019123, Ccrd_018083, Ccrd_009300, Ccrd_017846, Ccrd_001717, Ccrd_017902 -> Ras GTPase-activating protein-binding protein, and Nucleic acid binding NABP
Ccrd_026397, Ccrd_007625, Ccrd_000186, Ccrd_021000, Ccrd_019123, Ccrd_017846, Ccrd_001717 -> Ras GTPase-activating protein-binding protein, and Ubiquitin carboxyl-terminal hydrolase
Ccrd_025001, Ccrd_007733, Ccrd_006813, Ccrd_006773, Ccrd_002928, Ccrd_002993, Ccrd_023669, Ccrd_022756, Ccrd_021169, Ccrd_017970, Ccrd_017971, Ccrd_016060, Ccrd_011462, Ccrd_010321, Ccrd_009733, Ccrd_009375, Ccrd_008993, Ccrd_019286, Ccrd_015183, Ccrd_013393, Ccrd_006511, Ccrd_016346, Ccrd_010370 -> Mixed, incl. TRAMP complex, and Sterile alpha motif.
Ccrd_025001, Ccrd_002993, Ccrd_017970, Ccrd_017971, Ccrd_011462, Ccrd_010321, Ccrd_008993, Ccrd_013393, Ccrd_006511, Ccrd_010370 -> TRAMP complex, and Zinc finger, CCHC-type superfamily
Ccrd_006813, Ccrd_006773, Ccrd_002928, Ccrd_023669, Ccrd_022756, Ccrd_021169, Ccrd_016060, Ccrd_009733, Ccrd_009375, Ccrd_019286, Ccrd_015183 -> Mixed, incl. Sterile alpha motif., and Nucleotidyltransferase domain
Ccrd_002928, Ccrd_023669, Ccrd_022756, Ccrd_009733, Ccrd_015183 -> Sterile alpha motif., and Nucleotidyltransferase superfamily
Ccrd_024257, Ccrd_024240, Ccrd_008540, Ccrd_008526, Ccrd_008161, Ccrd_008104, Ccrd_007380, Ccrd_007177, Ccrd_005689, Ccrd_005500, Ccrd_005543, Ccrd_004746, Ccrd_003860, Ccrd_001903, Ccrd_001785, Ccrd_000896, Ccrd_000895, Ccrd_000851, Ccrd_000897, Ccrd_000818, Ccrd_022069, Ccrd_021678, Ccrd_021532, Ccrd_021168, Ccrd_017194, Ccrd_016626, Ccrd_016642, Ccrd_015455, Ccrd_015124, Ccrd_014958, Ccrd_014247, Ccrd_012938, Ccrd_008527, Ccrd_008531, Ccrd_002380, Ccrd_023622, Ccrd_023470, Ccrd_023621, Ccrd_022446, Ccrd_023623, Ccrd_022457, Ccrd_021073, Ccrd_019015, Ccrd_016810, Ccrd_015203, Ccrd_013090, Ccrd_011939, Ccrd_024902, Ccrd_006694, Ccrd_001966, Ccrd_001968, Ccrd_021609, Ccrd_021608, Ccrd_018388, Ccrd_015201 -> Mixed, incl. Peptidase C1A, and Mitochondrial ATP transmembrane transport
